# Protein biosynthesis > organelle machinery > plastidial ribosome > large ribosomal subunit proteome > component psRPL21

Organism: Saccharum spontaneum
Source: MapMan bin assignment (PLAZA 5.0)

Genes assigned to this bin (1):
- Sspon.04G0013790-2B

Identifier: 17.7.2.1.19
Parent bin: Protein biosynthesis > organelle machinery > plastidial ribosome > large ribosomal subunit proteome
